GMP biosynthesis in Nonomuraea turkmeniaca

Class: Purine metabolism. Proteins placed by automatic annotation (unreviewed entries).

Sub-pathway: GMP from XMP (L-Gln route)
Step 1 of 1: GMP synthase (glutamine-hydrolyzing) (EC 6.3.5.2). Genes: guaA (ETD86_47825, A0A5S4EXP7)
  XMP + L-glutamine + ATP + H2O = GMP + L-glutamate + AMP + diphosphate + 2 H(+) [RHEA:11680]
